Cell division > meiotic recombination > meiotic initiation > chromosome axis protein (ASY3)
Arabidopsis thaliana, MapMan bin assignment (MapMan store resource 532)

Identifier: 13.3.1.5
Parent bin: Cell division > meiotic recombination > meiotic initiation

Genes assigned to this bin (1):
- ASY3 (asynaptic protein)
